L-tryptophan biosynthesis in Bathycoccus prasinos

Class: Amino-acid biosynthesis. Proteins placed by automatic annotation (unreviewed entries).

Sub-pathway: L-tryptophan from chorismate
Step 4 of 5: indole-3-glycerol-phosphate synthase (EC 4.1.1.48). Genes: Bathy05g04570 (K8EWE8)
  1-(2-carboxyphenylamino)-1-deoxy-D-ribulose 5-phosphate + H(+) = (1S,2R)-1-C-(indol-3-yl)glycerol 3-phosphate + CO2 + H2O [RHEA:23476]
Step 5 of 5: tryptophan synthase (EC 4.2.1.20). Genes: Bathy04g04240 (K8EEB7), Bathy18g00920 (K8ERQ9)
  (1S,2R)-1-C-(indol-3-yl)glycerol 3-phosphate + L-serine = D-glyceraldehyde 3-phosphate + L-tryptophan + H2O [RHEA:10532]

Not placed at a step:
Other members. Genes: Bathy13g00220 (K8EMM6), Bathy02g04730 (K8ES14)
